RNA processing > pre-mRNA splicing > U2-type-intron-specific major spliceosome > U2 small nuclear ribonucleoprotein particle (snRNP) > pre-mRNA splicing factor (PHF5)
Arabidopsis thaliana, MapMan bin assignment (PLAZA 5.0)

Identifier: 16.2.1.2.5
Parent bin: RNA processing > pre-mRNA splicing > U2-type-intron-specific major spliceosome > U2 small nuclear ribonucleoprotein particle (snRNP)

Genes assigned to this bin (2):
- AT1G07170 (PHF5-like protein)
- AT2G30000 (PHF5-like protein)
